One subsystem of AGORA2 Turicibacter sanguinis ERR1022463, a genome-scale metabolic model of Turicibacter sanguinis ERR1022463, version 2.01: 18 reactions and 4 genes.

reaction | equation | compartment | EC | gene rule | PMID
Hydrolysis of L-alanyl-L-aspartate | L-alanyl-L-aspartate + H2O <-> L-alanine + L-aspartate | cytosol | 3.4.11.23 | (ERR1022463.contigs.RAST.CDS.713 or ERR1022463.contigs.RAST.CDS.1020) or ERR1022463.contigs.RAST.CDS.965 or ERR1022463.contigs.RAST.CDS.1965 | -
Hydrolysis of L-alanyl-L-glutamine | L-alanyl-L-glutamine + H2O <-> L-alanine + L-glutamine | cytosol | 3.4.11.23 | (ERR1022463.contigs.RAST.CDS.1020 or ERR1022463.contigs.RAST.CDS.713) or ERR1022463.contigs.RAST.CDS.965 or ERR1022463.contigs.RAST.CDS.1965 | -
Hydrolysis of L-alanyl-L-glutamate | L-alanyl-L-glutamate + H2O <-> L-alanine + L-glutamate | cytosol | 3.4.11.23 | (ERR1022463.contigs.RAST.CDS.713 or ERR1022463.contigs.RAST.CDS.1020) or ERR1022463.contigs.RAST.CDS.965 or ERR1022463.contigs.RAST.CDS.1965 | -
Hydrolysis of L-alanylglycine | L-alanylglycine + H2O <-> L-alanine + Glycine | cytosol | 3.4.11.23 | (ERR1022463.contigs.RAST.CDS.713 or ERR1022463.contigs.RAST.CDS.1020) or ERR1022463.contigs.RAST.CDS.965 or ERR1022463.contigs.RAST.CDS.1965 | -
Hydrolysis of L-alanyl-L-histidine | L-alanyl-L-histidine + H2O <-> L-alanine + L-histidine | cytosol | 3.4.11.23 | (ERR1022463.contigs.RAST.CDS.1020 or ERR1022463.contigs.RAST.CDS.713) or ERR1022463.contigs.RAST.CDS.965 or ERR1022463.contigs.RAST.CDS.1965 | -
Hydrolysis of L-alanyl-L-leucine | L-alanyl-L-leucine + H2O <-> L-alanine + L-leucine | cytosol | 3.4.11.23 | (ERR1022463.contigs.RAST.CDS.1020 or ERR1022463.contigs.RAST.CDS.713) or ERR1022463.contigs.RAST.CDS.965 or ERR1022463.contigs.RAST.CDS.1965 | -
Hydrolysis of L-alanyl-L-threonine | L-alanyl-L-threonine + H2O <-> L-alanine + L-threonine | cytosol | 3.4.11.23 | (ERR1022463.contigs.RAST.CDS.1020 or ERR1022463.contigs.RAST.CDS.713) or ERR1022463.contigs.RAST.CDS.965 or ERR1022463.contigs.RAST.CDS.1965 | -
Hydrolysis of L-methionyl-L-alanine | H2O + L-methionyl-L-alanine <-> L-alanine + L-methionine | cytosol | 3.4.11.23 | (ERR1022463.contigs.RAST.CDS.713 or ERR1022463.contigs.RAST.CDS.1020) or ERR1022463.contigs.RAST.CDS.965 or ERR1022463.contigs.RAST.CDS.1965 | -
Hydrolysis of Glycyl-L-methionine | Glycyl-L-methionine + H2O <-> Glycine + L-methionine | cytosol | 3.4.11.23 | (ERR1022463.contigs.RAST.CDS.713 or ERR1022463.contigs.RAST.CDS.1020) or ERR1022463.contigs.RAST.CDS.965 or ERR1022463.contigs.RAST.CDS.1965 | -
Hydrolysis of Glycyl-L-asparagine | Glycyl-L-asparagine + H2O <-> L-asparagine + Glycine | cytosol | 3.4.11.23 | (ERR1022463.contigs.RAST.CDS.713 or ERR1022463.contigs.RAST.CDS.1020) or ERR1022463.contigs.RAST.CDS.965 or ERR1022463.contigs.RAST.CDS.1965 | -
Hydrolysis of Glycyl-L-aspartate | Glycyl-L-aspartate + H2O <-> L-aspartate + Glycine | cytosol | 3.4.11.23 | (ERR1022463.contigs.RAST.CDS.1020 or ERR1022463.contigs.RAST.CDS.713) or ERR1022463.contigs.RAST.CDS.965 or ERR1022463.contigs.RAST.CDS.1965 | -
Hydrolysis of Glycyl-L-glutamine | Glycyl-L-glutamine + H2O <-> L-glutamine + Glycine | cytosol | 3.4.11.23 | (ERR1022463.contigs.RAST.CDS.713 or ERR1022463.contigs.RAST.CDS.1020) or ERR1022463.contigs.RAST.CDS.965 or ERR1022463.contigs.RAST.CDS.1965 | -
Hydrolysis of Glycyl-L-glutamate | Glycyl-L-glutamate + H2O <-> L-glutamate + Glycine | cytosol | 3.4.11.23 | (ERR1022463.contigs.RAST.CDS.713 or ERR1022463.contigs.RAST.CDS.1020) or ERR1022463.contigs.RAST.CDS.965 or ERR1022463.contigs.RAST.CDS.1965 | -
Hydrolysis of Glycylleucine | Glycylleucine + H2O <-> Glycine + L-leucine | cytosol | 3.4.11.2 | (ERR1022463.contigs.RAST.CDS.713 or ERR1022463.contigs.RAST.CDS.1020) or ERR1022463.contigs.RAST.CDS.965 or ERR1022463.contigs.RAST.CDS.1965 | -
Hydrolysis of Glycylphenylalanine | Glycylphenylalanine + H2O <-> Glycine + L-phenylalanine | cytosol | 3.4.11.2 | (ERR1022463.contigs.RAST.CDS.1020 or ERR1022463.contigs.RAST.CDS.713) or ERR1022463.contigs.RAST.CDS.965 or ERR1022463.contigs.RAST.CDS.1965 | -
Hydrolysis of Prolylglycine | Glycylproline + H2O <-> Glycine + L-proline | cytosol | 3.4.13.18 | (ERR1022463.contigs.RAST.CDS.1020 or ERR1022463.contigs.RAST.CDS.713) or ERR1022463.contigs.RAST.CDS.965 or ERR1022463.contigs.RAST.CDS.1965 | -
Hydrolysis of Glycyl-L-tyrosine | Glycyl-L-tyrosine + H2O <-> Glycine + L-tyrosine | cytosol | 3.4.11.23 | (ERR1022463.contigs.RAST.CDS.1020 or ERR1022463.contigs.RAST.CDS.713) or ERR1022463.contigs.RAST.CDS.965 or ERR1022463.contigs.RAST.CDS.1965 | -
Gly-Cys aminopeptidase | Gly-Cys + H2O -> L-cysteine + Glycine | cytosol | - | (ERR1022463.contigs.RAST.CDS.713 or ERR1022463.contigs.RAST.CDS.1020) or ERR1022463.contigs.RAST.CDS.965 or ERR1022463.contigs.RAST.CDS.1965 | -

Subsystem: Peptide metabolism